Organism: Asanoa ferruginea. Proteins placed by automatic annotation (unreviewed entries).

Member: D-alanine--D-alanine ligase (EC 6.3.2.4). Genes: ddl (DFJ67_2312, A0A3D9ZGD7), ddl (DFJ67_3393, A0A3D9ZJD7), ddl (DFJ67_3771, A0A3D9ZME3)
  2 D-alanine + ATP = D-alanyl-D-alanine + ADP + phosphate + H(+) [RHEA:11224]
Member: UDP-N-acetylmuramate dehydrogenase (EC 1.3.1.98). Genes: murB (DFJ67_2760, A0A3D9ZH97)
  UDP-N-acetyl-alpha-D-muramate + NADP(+) = UDP-N-acetyl-3-O-(1-carboxyvinyl)-alpha-D-glucosamine + NADPH + H(+) [RHEA:12248]
Member: UDP-N-acetylmuramoyl-L-alanine--D-glutamate ligase (EC 6.3.2.9); UDP-N-acetylmuramoyl-L-alanine--L-glutamate ligase (EC 6.3.2.53). Genes: murD2 (DFJ67_7914, A0A3D9ZYS4)
  UDP-N-acetyl-alpha-D-muramoyl-L-alanine + D-glutamate + ATP = UDP-N-acetyl-alpha-D-muramoyl-L-alanyl-D-glutamate + ADP + phosphate + H(+) [RHEA:16429]
  UDP-N-acetyl-alpha-D-muramoyl-L-alanine + L-glutamate + ATP = UDP-N-acetyl-alpha-D-muramoyl-L-alanyl-L-glutamate + ADP + phosphate + H(+) [RHEA:58816]
Member: UDP-N-acetylglucosamine 1-carboxyvinyltransferase (EC 2.5.1.7). Genes: murA (DFJ67_3577, A0A3D9ZNQ3), murA (DFJ67_8318, A0A3D9ZYQ5)
  phosphoenolpyruvate + UDP-N-acetyl-alpha-D-glucosamine = UDP-N-acetyl-3-O-(1-carboxyvinyl)-alpha-D-glucosamine + phosphate [RHEA:18681]
Member: UDP-N-acetylmuramate--L-alanine ligase (EC 6.3.2.8). Genes: murC (DFJ67_8190, A0A3D9ZY43)
  UDP-N-acetyl-alpha-D-muramate + L-alanine + ATP = UDP-N-acetyl-alpha-D-muramoyl-L-alanine + ADP + phosphate + H(+) [RHEA:23372]
Member: UDP-N-acetylmuramoyl-L-alanyl-D-glutamate--2,6-diaminopimelate ligase (EC 6.3.2.13). Genes: murE (DFJ67_8195, A0A3D9ZZL7)
  UDP-N-acetyl-alpha-D-muramoyl-L-alanyl-D-glutamate + meso-2,6-diaminopimelate + ATP = UDP-N-acetyl-alpha-D-muramoyl-L-alanyl-gamma-D-glutamyl-meso-2,6-diaminopimelate + ADP + phosphate + H(+) [RHEA:23676]
Member: UDP-N-acetylmuramoyl-tripeptide--D-alanyl-D-alanine ligase (EC 6.3.2.10). Genes: murF (DFJ67_8194, A0A3D9ZYA5)
  D-alanyl-D-alanine + UDP-N-acetyl-alpha-D-muramoyl-L-alanyl-gamma-D-glutamyl-meso-2,6-diaminopimelate + ATP = UDP-N-acetyl-alpha-D-muramoyl-L-alanyl-gamma-D-glutamyl-meso-2,6-diaminopimeloyl-D-alanyl-D-alanine + ADP + phosphate + H(+) [RHEA:28374]
Member: phospho-N-acetylmuramoyl-pentapeptide-transferase (EC 2.7.8.13). Genes: mraY (DFJ67_7233, A0A3D9ZVC1), mraY (DFJ67_8193, A0A3E0A6E6)
  UDP-N-acetyl-alpha-D-muramoyl-L-alanyl-gamma-D-glutamyl-meso-2,6-diaminopimeloyl-D-alanyl-D-alanine + di-trans,octa-cis-undecaprenyl phosphate = di-trans,octa-cis-undecaprenyl diphospho-N-acetyl-alpha-D-muramoyl-L-alanyl-D-glutamyl-meso-2,6-diaminopimeloyl-D-alanyl-D-alanine + UMP [RHEA:28386]
Member: undecaprenyldiphospho-muramoylpentapeptide beta-N-acetylglucosaminyltransferase (EC 2.4.1.227). Genes: murG (DFJ67_8191, A0A3D9ZY24)
  di-trans,octa-cis-undecaprenyl diphospho-N-acetyl-alpha-D-muramoyl-L-alanyl-D-glutamyl-meso-2,6-diaminopimeloyl-D-alanyl-D-alanine + UDP-N-acetyl-alpha-D-glucosamine = di-trans,octa-cis-undecaprenyl diphospho-[N-acetyl-alpha-D-glucosaminyl-(1->4)]-N-acetyl-alpha-D-muramoyl-L-alanyl-D-glutamyl-meso-2,6-diaminopimeloyl-D-alanyl-D-alanine + UDP + H(+) [RHEA:31227]
Member: lipid II isoglutaminyl synthase (glutamine-hydrolyzing) (EC 6.3.5.13); glutaminase (EC 3.5.1.2). Genes: gatD (DFJ67_8202, A0A3D9ZYM0)
  beta-D-GlcNAc-(1->4)-Mur2Ac(oyl-L-Ala-gamma-D-Glu-L-Lys-D-Ala-D-Ala)-di-trans,octa-cis-undecaprenyl diphosphate + L-glutamine + ATP + H2O = beta-D-GlcNAc-(1->4)-Mur2Ac(oyl-L-Ala-D-isoglutaminyl-L-Lys-D-Ala-D-Ala)-di-trans,octa-cis-undecaprenyl diphosphate + L-glutamate + ADP + phosphate + H(+) [RHEA:57928]
  L-glutamine + H2O = L-glutamate + NH4(+) [RHEA:15889]
Member: lipid II isoglutaminyl synthase (glutamine-hydrolyzing) (EC 6.3.5.13). Genes: murT (DFJ67_8201, A0A3D9ZY37)
  beta-D-GlcNAc-(1->4)-Mur2Ac(oyl-L-Ala-gamma-D-Glu-L-Lys-D-Ala-D-Ala)-di-trans,octa-cis-undecaprenyl diphosphate + L-glutamine + ATP + H2O = beta-D-GlcNAc-(1->4)-Mur2Ac(oyl-L-Ala-D-isoglutaminyl-L-Lys-D-Ala-D-Ala)-di-trans,octa-cis-undecaprenyl diphosphate + L-glutamate + ADP + phosphate + H(+) [RHEA:57928]
  beta-D-GlcNAc-(1->4)-Mur2Ac(oyl-L-Ala-gamma-D-O-P-Glu-L-Lys-D-Ala-D-Ala)-di-trans,octa-cis-undecaprenyl diphosphate + NH4(+) = beta-D-GlcNAc-(1->4)-Mur2Ac(oyl-L-Ala-D-isoglutaminyl-L-Lys-D-Ala-D-Ala)-di-trans,octa-cis-undecaprenyl diphosphate + phosphate + H(+) [RHEA:57932]
  beta-D-GlcNAc-(1->4)-Mur2Ac(oyl-L-Ala-gamma-D-Glu-L-Lys-D-Ala-D-Ala)-di-trans,octa-cis-undecaprenyl diphosphate + ATP = beta-D-GlcNAc-(1->4)-Mur2Ac(oyl-L-Ala-gamma-D-O-P-Glu-L-Lys-D-Ala-D-Ala)-di-trans,octa-cis-undecaprenyl diphosphate + ADP [RHEA:59488]
Member: UDP-N-acetyl-alpha-D-muramoyl-L-alanyl-L-glutamate epimerase (EC 5.1.1.23). Genes: murL (DFJ67_7915, A0A3D9ZXC9)
  UDP-N-acetyl-alpha-D-muramoyl-L-alanyl-L-glutamate + ATP + H2O = UDP-N-acetyl-alpha-D-muramoyl-L-alanyl-D-glutamate + AMP + diphosphate + H(+) [RHEA:58812]
Other members. Genes: DFJ67_0530 (A0A3D9ZDR3), DFJ67_1647 (A0A3D9ZE40), DFJ67_0531 (A0A3D9ZFH9)

Pathway: peptidoglycan biosynthesis (cell wall biogenesis) in Asanoa ferruginea.
